Protein processing in endoplasmic reticulum - Paenibacillus glucanolyticus
KEGG pathway pglu04141
Organism: Paenibacillus glucanolyticus (Prokaryotes > Bacteria > Bacilli > Paenibacillus)
Projected from a reference pathway through KEGG orthologs, so not all of it need apply to this organism.
Only part of this genome's gene assignments is listed here.
Class: Genetic Information Processing > Folding, sorting and degradation

Genes
A3958_08945: hypothetical protein [K13993]
